One subsystem of Gut microbiome atlas model msp_0948, a genome-scale metabolic model of unclassified Prevotella (metagenomic species pangenome msp_0948): 9 reactions.
The model file names no subsystems; reactions are grouped by the subsystem or pathway that their identifiers have in BiGG, VMH, KEGG or MetaCyc, so a group may be only a fragment of its pathway.

1. 2,3-Dihydroxy-3-methylbutanoate hydro-lyase, EC 4.2.1.9
   2,3-Dihydroxy-isovalerate → H2O + 3-Methyl-2-oxobutanoate  (cytosol)

2. 5,10-Methylenetetrahydrofolate:3-methyl-2-oxobutanoate, EC 2.1.2.11
   H2O + 3-Methyl-2-oxobutanoate + 5-10-Methylenetetrahydrofolate ⇌ Tetrahydrofolate + 2-Dehydropantoate  (cytosol)

3. ATP:pantothenate 4'-phosphotransferase, EC 2.7.1.33, 2.7.1.34
   ATP + Pantetheine → ADP + Phosphopantetheine  (cytosol)

4. ATP:pantetheine-4'-phosphate adenylyltransferase, EC 2.7.7.3
   ATP + Phosphopantetheine ⇌ PPi + Dephospho-CoA  (cytosol)

5. ATP:dephospho-CoA 3'-phosphotransferase, EC 2.7.1.24
   ATP + Dephospho-CoA → ADP + CoA  (cytosol)

6. ATP:pantothenate 4'-phosphotransferase, EC 2.7.1.33
   ATP + N-Pantothenoylcysteine ⇌ ADP + (R)-4'-Phosphopantothenoyl-L-cysteine  (cytosol)

7. N-[(R)-4'-Phosphopantothenoyl]-L-cysteine carboxy-lyase, EC 4.1.1.36
   H+ + (R)-4'-Phosphopantothenoyl-L-cysteine → CO2 + Phosphopantetheine  (cytosol)

8. ATP:pantothenate 4'-phosphotransferase, EC 2.7.1.33
   ATP + PAN → ADP + 4-phosphopantothenate  (cytosol)

9. phosphopantothenate-cysteine ligase, EC 6.3.2.5
   CTP + L-Cysteine + 4-phosphopantothenate → PPi + CMP + (R)-4'-Phosphopantothenoyl-L-cysteine  (cytosol)

Subsystem: Pantothenate and CoA biosynthesis